Transport, Outer Membrane Porin in Thermosulfidibacter takaii ABI70S6
Subsystem of EMBL GEMs Thermosulfidibacter takaii ABI70S6, a genome-scale metabolic model of Thermosulfidibacter takaii ABI70S6. It holds 48 reactions and 2 genes.
The model file names no subsystems; reactions are grouped by the subsystem or pathway that their identifiers have in BiGG, VMH, KEGG or MetaCyc, so a group may be only a fragment of its pathway.

1. LalaDgluMdap (tripeptide) transport via diffusion (extracellular to periplasm) (3PEPTtex)
   L-alanine-D-glutamate-meso-2,6-diaminoheptanedioate [extracellular space] <=> L-alanine-D-glutamate-meso-2,6-diaminoheptanedioate [periplasm]

2. LalaDgluMdapDala (pentapeptide) transport via diffusion (extracellular to periplasm) (4PEPTtex)
   L-alanine-D-glutamate-meso-2,6-diaminoheptanedioate-D-alanine [extracellular space] <=> L-alanine-D-glutamate-meso-2,6-diaminoheptanedioate-D-alanine [periplasm]

3. Acetate transport via diffusion (extracellular to periplasm) (ACtex)
   Acetate [extracellular space] <=> Acetate [periplasm]
   Genes: WP_068550635.1 or WP_083498632.1

4. Adenine transport via diffusion (extracellular to periplasm) (ADEtex)
   Adenine [extracellular space] <=> Adenine [periplasm]

5. GlcNAc-anhMurNAc transport via diffusion (extracellular to periplasm) (ANHGMtex)
   N-Acetyl-D-glucosamine(anhydrous)N-Acetylmuramic acid [extracellular space] <=> N-Acetyl-D-glucosamine(anhydrous)N-Acetylmuramic acid [periplasm]

6. Arsenite transport via diffusion (extracellular to periplasm) (ASO3tex)
   Arsenite [extracellular space] <=> Arsenite [periplasm]

7. L-aspartate transport via diffusion (extracellular to periplasm) (ASPtex)
   L-Aspartate [extracellular space] <=> L-Aspartate [periplasm]

8. Butyrate transport via diffusion (extracellular to periplasm) (BUTtex)
   Butyrate (n-C4:0) [extracellular space] <=> Butyrate (n-C4:0) [periplasm]
   Genes: WP_068550635.1 or WP_083498632.1

9. Calcium (Ca+2) transport via diffusion (extracellular to periplasm) (CA2tex), EC 3.6.3.8
   Calcium [extracellular space] <=> Calcium [periplasm]
   Genes: WP_068550635.1 or WP_083498632.1

10. Chloride (Cl-1) transport via diffusion (extracellular to periplasm) (CLtex)
   Chloride [extracellular space] <=> Chloride [periplasm]
   Genes: WP_068550635.1 or WP_083498632.1

11. CO2 transport via diffusion (extracellular to periplasm) (CO2tex)
   CO2 [extracellular space] <=> CO2 [periplasm]
   Genes: WP_068550635.1 or WP_083498632.1

12. Cobalt (Co+2) transport via diffusion (extracellular to periplasm) (COBALT2tex)
   Co2+ [extracellular space] <=> Co2+ [periplasm]
   Genes: WP_068550635.1 or WP_083498632.1

13. Copper (Cu+2) transport via diffusion (extracellular to periplasm) (CU2tex)
   Cu2+ [extracellular space] <=> Cu2+ [periplasm]
   Genes: WP_068550635.1 or WP_083498632.1

14. Decanoate transport via diffusion (extracellular to periplasm) (DCAtex)
   Decanoate (n-C10:0) [extracellular space] <=> Decanoate (n-C10:0) [periplasm]

15. Ethanol transport via diffusion (extracellular to periplasm) (ETOHtex)
   Ethanol [extracellular space] <=> Ethanol [periplasm]
   Genes: WP_068550635.1 or WP_083498632.1

16. Iron (II) transport via diffusion (extracellular to periplasm) (FE2tex)
   Fe2+ [extracellular space] <=> Fe2+ [periplasm]
   Genes: WP_068550635.1 or WP_083498632.1

17. Iron (III) transport via diffusion (extracellular to periplasm) (FE3tex)
   Fe3+ [extracellular space] <=> Fe3+ [periplasm]
   Genes: WP_068550635.1 or WP_083498632.1

18. Formate transport via diffusion (extracellular to periplasm) (FORtex)
   Formate [extracellular space] <=> Formate [periplasm]
   Genes: WP_068550635.1 or WP_083498632.1

19. Glycero-3-phosphoethanolamine transport via diffusion (extracellular to periplasm) (G3PEtex)
   Sn-Glycero-3-phosphoethanolamine [extracellular space] <=> Sn-Glycero-3-phosphoethanolamine [periplasm]

20. Glycerophoglycerol transport via diffusion (extracellular to periplasm) (G3PGtex)
   Glycerophosphoglycerol [extracellular space] <=> Glycerophosphoglycerol [periplasm]

21. D-glucuronat transport via diffusion (extracellular to periplasm) (GLCURtex)
   D-Glucuronate [extracellular space] <=> D-Glucuronate [periplasm]
   Genes: WP_068550635.1 or WP_083498632.1

22. Glycerol transport via diffusion (extracellular to periplasm) (GLYCtex)
   Glycerol [extracellular space] <=> Glycerol [periplasm]
   Genes: WP_068550635.1 or WP_083498632.1

23. H2O transport via diffusion (extracellular to periplasm) (H2Otex)
   H2O [extracellular space] <=> H2O [periplasm]
   Genes: WP_068550635.1 or WP_083498632.1 (can also be spontaneous)

24. H2s transport via diffusion (extracellular to periplasm) (H2Stex)
   Hydrogen sulfide [extracellular space] <=> Hydrogen sulfide [periplasm]

25. Hydrogen transport via diffusion (extracellular to periplasm) (H2tex)
   H2 [extracellular space] <=> H2 [periplasm]
   Genes: WP_068550635.1 or WP_083498632.1

26. Proton transport via diffusion (extracellular to periplasm) (Htex)
   H+ [extracellular space] <=> H+ [periplasm]
   Genes: WP_068550635.1 or WP_083498632.1

27. Hexanoate transport via diffusion (extracellular to periplasm) (HXAtex)
   Hexanoate (n-C6:0) [extracellular space] <=> Hexanoate (n-C6:0) [periplasm]

28. Hypoxanthine transport via diffusion (extracellular to periplasm) (HYXNtex)
   Hypoxanthine [extracellular space] <=> Hypoxanthine [periplasm]
   Genes: WP_068550635.1 or WP_083498632.1

29. L-isoleucine transport via diffusion (extracellular to periplasm) (ILEtex)
   L-Isoleucine [extracellular space] <=> L-Isoleucine [periplasm]
   Genes: WP_068550635.1 or WP_083498632.1

30. Potassium transport via diffusion (extracellular to periplasm) (Ktex)
   Potassium [extracellular space] <=> Potassium [periplasm]
   Genes: WP_068550635.1 or WP_083498632.1

31. L-leucine transport via diffusion (extracellular to periplasm) (LEUtex)
   L-Leucine [extracellular space] <=> L-Leucine [periplasm]
   Genes: WP_068550635.1 or WP_083498632.1

32. Methanol transport via diffusion (extracellular to periplasm) (MEOHtex)
   Methanol [extracellular space] <=> Methanol [periplasm]
   Genes: WP_068550635.1 or WP_083498632.1

33. Magnesium (Mg+2) transport via diffusion (extracellular to periplasm) (MG2tex)
   Magnesium [extracellular space] <=> Magnesium [periplasm]
   Genes: WP_068550635.1 or WP_083498632.1

34. Manganese (Mn+2) transport via diffusion (extracellular to periplasm) (MNtex)
   Mn2+ [extracellular space] <=> Mn2+ [periplasm]
   Genes: WP_068550635.1 or WP_083498632.1

35. Sodium transport via diffusion (extracellular to periplasm) (NAtex)
   Sodium [extracellular space] <=> Sodium [periplasm]
   Genes: WP_068550635.1 or WP_083498632.1

36. Ammonia transport via diffusion (extracellular to periplasm) (NH4tex)
   Ammonium [extracellular space] <=> Ammonium [periplasm]
   Genes: WP_068550635.1 or WP_083498632.1 (can also be spontaneous)

37. Nickel transport via diffusion (extracellular to periplasm) (NI2tex)
   Nickel [extracellular space] <=> Nickel [periplasm]
   Genes: WP_068550635.1 or WP_083498632.1

38. Nitrite transport via diffusion (extracellular to periplasm) (NO2tex)
   Nitrite [extracellular space] <=> Nitrite [periplasm]
   Genes: WP_068550635.1 or WP_083498632.1

39. Nitrate transport via diffusion (extracellular to periplasm) (NO3tex)
   Nitrate [extracellular space] <=> Nitrate [periplasm]
   Genes: WP_068550635.1 or WP_083498632.1

40. Octanoate transport via diffusion (extracellular to periplasm) (OCTAtex)
   Octanoate (n-C8:0) [extracellular space] <=> Octanoate (n-C8:0) [periplasm]

41. Phosphate transport via diffusion (extracellular to periplasm) (PItex)
   Phosphate [extracellular space] <=> Phosphate [periplasm]
   Genes: WP_068550635.1 or WP_083498632.1

42. Propionate transport via diffusion (PPAtex)
   Propionate (n-C3:0) [extracellular space] <=> Propionate (n-C3:0) [periplasm]
   Genes: WP_068550635.1 or WP_083498632.1

43. Pyruvate transport via diffusion (extracellular to periplasm) (PYRtex)
   Pyruvate [extracellular space] <=> Pyruvate [periplasm]
   Genes: WP_068550635.1 or WP_083498632.1

44. Sulfite transport via diffusion (extracellular to periplasm) (SO3tex)
   Sulfite [extracellular space] <=> Sulfite [periplasm]
   Genes: WP_068550635.1 or WP_083498632.1

45. Sulfate transport via diffusion (extracellular to periplasm) (SO4tex)
   Sulfate [extracellular space] <=> Sulfate [periplasm]
   Genes: WP_068550635.1 or WP_083498632.1

46. Thiosulfate transport via diffusion (extracellular to periplasm) (TSULtex)
   Thiosulfate [extracellular space] <=> Thiosulfate [periplasm]
   Genes: WP_068550635.1 or WP_083498632.1

47. L-valine transport via diffusion (extracellular to periplasm) (VALtex)
   L-Valine [extracellular space] <=> L-Valine [periplasm]
   Genes: WP_068550635.1 or WP_083498632.1

48. Zinc (Zn+2) transport via diffusion (extracellular to periplasm) (Zn2tex)
   Zinc [extracellular space] <=> Zinc [periplasm]
   Genes: WP_068550635.1 or WP_083498632.1

Genes: WP_068550635.1, WP_083498632.1